Selenocysteinyl-tRNA(Sec) biosynthesis in Pandoraea communis

Class: Aminoacyl-tRNA biosynthesis. Proteins placed by automatic annotation (unreviewed entries).

Sub-pathway: L-seryl-tRNA(Sec) from L-serine and tRNA(Sec)
Step 1 of 1: serine--tRNA ligase (EC 6.1.1.11). Genes: serS (PCO31111_02465, A0A5E4V4S9)
  tRNA(Sec) + L-serine + ATP = L-seryl-tRNA(Sec) + AMP + diphosphate + H(+) [RHEA:42580]
  tRNA(Ser) + L-serine + ATP = L-seryl-tRNA(Ser) + AMP + diphosphate + H(+) [RHEA:12292]

Sub-pathway: selenocysteinyl-tRNA(Sec) from L-seryl-tRNA(Sec) (bacterial route)
Step 1 of 1: L-seryl-tRNA(Sec) selenium transferase (EC 2.9.1.1). Genes: selA (PCO31111_03907, A0A5E4XII5)
  L-seryl-tRNA(Sec) + selenophosphate + H(+) = L-selenocysteinyl-tRNA(Sec) + phosphate [RHEA:22728]
